Alternate Carbon Metabolism in Aquimarina macrocephali JAMB N27
Subsystem of EMBL GEMs Aquimarina macrocephali JAMB N27, a genome-scale metabolic model of Aquimarina macrocephali JAMB N27. It holds 70 reactions and 64 genes.
The model file names no subsystems; reactions are grouped by the subsystem or pathway that their identifiers have in BiGG, VMH, KEGG or MetaCyc, so a group may be only a fragment of its pathway.

- H2O + 2-Hydroxyhepta-2-4-dienedioate -> 2,4-Dihydroxyhept-2-enedioate in the cytosol. 2hh24dd hydratase, encoded by WP_024772170.1.
- 2,4-Dihydroxyhept-2-enedioate -> Pyruvate + Succinic semialdehyde in the cytosol. 2,4-dihydroxyhept-2-ene-1,7-dioic acid aldolase (EC 4.1.2.52), encoded by WP_024772171.1.
- 5-Dehydro-D-gluconate + H+ + Nicotinamide adenine dinucleotide phosphate - reduced <-> D-Gluconate + Nicotinamide adenine dinucleotide phosphate in the cytosol. 5-dehydro-D-gluconate reductase (EC 1.1.1.69), encoded by WP_024770991.1.
- D-Ribulose 5-phosphate <-> D-Arabinose 5-phosphate in the cytosol. Arabinose-5-phosphate isomerase (EC 5.3.1.13), encoded by WP_024768827.1.
- N-acetylmuramate 6-phosphate + H2O -> N-Acetyl-D-glucosamine 6-phosphate + D-Lactate in the cytosol. N-acetylmuramate 6-phosphate hydrolase (EC 4.2.1.126), encoded by WP_024770539.1.
- N-Acetyl-D-glucosamine 6-phosphate + H2O -> Acetate + D-Glucosamine 6-phosphate in the cytosol. N-acetylglucosamine-6-phosphate deacetylase (EC 3.5.1.25), encoded by WP_024768714.1.
- D-Glucosamine 6-phosphate + H2O -> D-Fructose 6-phosphate + Ammonium in the cytosol. Glucosamine-6-phosphate deaminase (EC 3.5.99.6), encoded by WP_024770318.1 or WP_024771485.1.
- D-Fructose 6-phosphate + H2O -> D-Fructose + Phosphate in the cytosol. D-fructose 6-phosphate phosphatase, encoded by WP_024768375.1.
- ATP + D-Fructose -> ADP + D-Fructose 6-phosphate + H+ in the cytosol. Hexokinase (D-fructose:ATP) (EC 2.7.1.4), no gene assigned.
- D-Mannose 6-phosphate <-> D-Fructose 6-phosphate in the cytosol. Mannose-6-phosphate isomerase (EC 5.3.1.8), encoded by WP_024772042.1 or WP_035091162.1 or WP_035091175.1.
- D-Glucose <-> D-Fructose in the cytosol. Xylose isomerase (EC 5.3.1.5), no gene assigned.
- H2O + Nicotinamide adenine dinucleotide + Phenylacetaldehyde <-> 2 H+ + Nicotinamide adenine dinucleotide - reduced + Phenylacetic acid in the cytosol. Aldehyde dehydrogenase (phenylacetaldehyde, NAD) (EC 1.2.1.5), encoded by WP_024772176.1.
- ATP + Coenzyme A + Phenylacetic acid -> AMP + Phenylacetyl-CoA + Diphosphate in the cytosol. Phenylacetate-CoA ligase (EC 6.2.1.30), encoded by WP_024769160.1.
- H+ + Nicotinamide adenine dinucleotide phosphate - reduced + O2 + Phenylacetyl-CoA -> H2O + Nicotinamide adenine dinucleotide phosphate + Ring 1,2-epoxyphenylacetyl-CoA in the cytosol. Ring 1,2-phenylacetyl-CoA epoxidase (NADPH), no gene assigned.
- Ring 1,2-epoxyphenylacetyl-CoA <-> 2-oxepin-2(3H)-ylideneacetyl-CoA in the cytosol. Ring 1,2-epoxyphenylacetyl-CoA isomerase (oxepin-CoA forming), encoded by WP_024772708.1.
- 2-oxepin-2(3H)-ylideneacetyl-CoA + 2 H2O + Nicotinamide adenine dinucleotide phosphate -> 3-oxo-5,6-dehydrosuberyl-CoA + 2 H+ + Nicotinamide adenine dinucleotide phosphate - reduced in the cytosol. Oxepin-CoA hydrolase/ 3-oxo-5,6-dehydrosuberyl-CoA semialdehyde dehydrogenase (NADP+), encoded by WP_024772703.1.
- 3-oxo-5,6-dehydrosuberyl-CoA + Coenzyme A -> 2,3-dehydroadipyl-CoA + Acetyl-CoA in the cytosol. 3-oxo-5,6-dehydrosuberyl-CoA thiolase (EC 2.3.1.223), encoded by WP_024772704.1 and WP_024772708.1.
- 2,3-dehydroadipyl-CoA + H2O <-> (3S)-3-Hydroxyadipyl-CoA in the cytosol. 2,3-dehydroadipyl-CoA hydratase (EC 4.2.1.17), encoded by WP_024771944.1.
- (3S)-3-Hydroxyadipyl-CoA + Nicotinamide adenine dinucleotide <-> H+ + Nicotinamide adenine dinucleotide - reduced + 3-Oxoadipyl-CoA in the cytosol. 3-hydroxyadipyl-CoA dehydrogenase (NAD+) (EC 1.1.1.35), no gene assigned.
- H2O + Nicotinamide adenine dinucleotide phosphate + Propanal -> 2 H+ + Nicotinamide adenine dinucleotide phosphate - reduced + Propionate (n-C3:0) in the cytosol. Aldehyde dehydrogenase (propanal, NADP), encoded by WP_024770106.1.
- ATP + Coenzyme A + Propionate (n-C3:0) -> ADP + Phosphate + Propanoyl-CoA in the cytosol. Acetate-CoA ligase (ADP-forming) (EC 6.2.1.13), encoded by WP_035093434.1.
- Phosphate + Propanoyl-CoA -> Coenzyme A + Propanoyl phosphate in the cytosol. Phosphate acetyltransferase (EC 2.3.1.8), encoded by WP_024772624.1.
- ADP + Propanoyl phosphate <-> ATP + Propionate (n-C3:0) in the cytosol. Propionate kinase (EC 2.7.2.15), encoded by WP_024772625.1.
- Butanal + H2O + Nicotinamide adenine dinucleotide -> Butyrate (n-C4:0) + 2 H+ + Nicotinamide adenine dinucleotide - reduced in the cytosol. Aldehyde dehydrogenase (butanal, NAD), encoded by WP_024772176.1.
- Butanal + H2O + Ferredoxin (oxidized form 4:2) <-> Butyrate (n-C4:0) + 3 H+ + Ferredoxin (reduced form 4:2) in the cytosol. Butyraldehyde:ferredoxin oxidoreductase, no gene assigned.
- 4-Methyl-2-oxopentanoate + Coenzyme A + Ferredoxin (oxidized form 4:2) <-> CO2 + H+ + Isovaleryl-CoA + Ferredoxin (reduced form 4:2) in the cytosol. 4-methyl-2-oxopentaoate dehydrogenase (ferredoxin), no gene assigned.
- Succinyl-CoA + 3-Methylbutanoic acid <-> Succinate + Isovaleryl-CoA in the cytosol. 3-oxoacid CoA-transferase (Succinyl-CoA: 3-methylbutanoate), no gene assigned.
- D Arabinose <-> D-Ribulose in the cytosol. L-fucose isomerase (EC 5.3.1.3), encoded by WP_035091946.1.
- H2O + Cyclic diguanosine monophosphate -> H+ + 5-Phosphoguanylyl(3->5)guanosine in the cytosol. 3,5-cyclic-nucleotide phosphodiesterase, encoded by WP_024768187.1 or WP_024769641.1 or WP_024770664.1 or WP_024772158.1 or WP_024772609.1.
- H2O + Sucrose 6-phosphate -> D-Fructose + D-Glucose 6-phosphate in the cytosol. Beta-fructofuranosidase (EC 3.2.1.26), encoded by WP_024772385.1.
- D-Glucose 1-phosphate <-> D-Glucose 6-phosphate in the cytosol. Phosphoglucomutase (EC 5.4.2.5), encoded by WP_024772786.1.
- Glycerol 3-phosphate + Nicotinamide adenine dinucleotide phosphate <-> Dihydroxyacetone phosphate + H+ + Nicotinamide adenine dinucleotide phosphate - reduced in the cytosol. Glycerol-3-phosphate dehydrogenase (NADP) (EC 1.1.1.94), encoded by WP_024769748.1.
- Dihydroxyacetone phosphate + H2O -> Dihydroxyacetone + Phosphate in the cytosol. Alkaline phosphatase (EC 3.1.3.2), encoded by WP_024771526.1.
- D-Tagatose 1,6-biphosphate <-> Dihydroxyacetone phosphate + Glyceraldehyde 3-phosphate in the cytosol. Tagatose-bisphosphate aldolase (EC 4.1.2.40), no gene assigned.
- Glycerol 3-phosphate + H2O -> Glycerol + Phosphate in the cytosol. Glycerol-3-phosphatase (EC 3.1.3.21), encoded by WP_024768375.1.
- Alpha-D-Galactose 1-phosphate + H2O -> D-Galactose + Phosphate in the periplasm. D-galactose 1-phosphatase (EC 3.1.3.94), encoded by WP_024770197.1.
- H2O + Melibiose -> D-Galactose + D-Glucose in the cytosol. A-galactosidase (melibiose) (EC 3.2.1.22), encoded by WP_024770199.1.
- ATP + D-Galactose <-> ADP + Alpha-D-Galactose 1-phosphate + H+ in the cytosol. Galactokinase (EC 2.7.1.6), encoded by WP_024768465.1 or WP_024772010.1.
- Alpha-D-Galactose 1-phosphate + UDPglucose <-> D-Glucose 1-phosphate + UDPgalactose in the cytosol. UDPglucose--hexose-1-phosphate uridylyltransferase (EC 2.7.7.12), encoded by WP_024768467.1.
- UDPglucose <-> UDPgalactose in the cytosol. UDPglucose 4-epimerase (EC 5.1.3.2), encoded by WP_024768461.1 or WP_024769802.1 or WP_024770671.1 or WP_024771464.1 or WP_024771704.1.
- H+ + Hydroxypyruvate + Nicotinamide adenine dinucleotide - reduced -> (R)-Glycerate + Nicotinamide adenine dinucleotide in the cytosol. Hydroxypyruvate reductase (NADH) (EC 1.1.1.81), encoded by WP_024768126.1 or WP_024769454.1 or WP_024769896.1.
- Myo-Inositol + Nicotinamide adenine dinucleotide phosphate <-> H+ + Nicotinamide adenine dinucleotide phosphate - reduced + 2-Inosose in the cytosol. Ketoinositol reductase, encoded by WP_024772009.1.
- H2O + Lactose -> D-Galactose + D-Glucose in the cytosol. B-galactosidase (EC 3.2.1.23), encoded by WP_024768473.1 or WP_035090149.1.
- H2O + Lactose -> D-Galactose + D-Glucose in the periplasm. B-galactosidase (EC 3.2.1.23), encoded by WP_024768473.1.
- H2O + L-Lactaldehyde + Nicotinamide adenine dinucleotide -> 2 H+ + L-Lactate + Nicotinamide adenine dinucleotide - reduced in the cytosol. Lactaldehyde dehydrogenase (EC 1.2.1.22), encoded by WP_024770106.1 or WP_024772176.1.
- H+ + L-Lactaldehyde + Nicotinamide adenine dinucleotide - reduced <-> (S)-Propane-1,2-diol + Nicotinamide adenine dinucleotide in the cytosol. Lacaldehyde reductase (S-propane-1,2-diol forming) (EC 1.1.1.77), encoded by WP_024768974.1.
- H2O + Maltoheptaose -> D-Glucose + Maltohexaose in the cytosol. Maltodextrin glucosidase (maltoheptaose) (EC 3.2.1.20), encoded by WP_024770199.1.
- H2O + Maltohexaose -> D-Glucose + Maltopentaose in the cytosol. Maltodextrin glucosidase (maltohexaose) (EC 3.2.1.20), encoded by WP_024770199.1.
- H2O + Maltopentaose -> D-Glucose + Maltotetraose in the cytosol. Maltodextrin glucosidase (maltopentaose) (EC 3.2.1.74), encoded by WP_024770199.1.
- H2O + Maltotetraose -> D-Glucose + Maltotriose in the cytosol. Maltodextrin glucosidase (maltotetraose), encoded by WP_024770199.1 or WP_024770403.1.
- H2O + Maltotriose -> D-Glucose + Maltose in the cytosol. Maltodextrin glucosidase (maltotriose) (EC 3.2.1.20), encoded by WP_024770199.1 or WP_024770403.1.
- Trehalose <-> Maltose in the cytosol. Maltose trehalose isomerase (EC 5.4.99.16), encoded by WP_024770402.1.
- Succinyl-CoA -> (S)-Methylmalonyl-CoA in the cytosol. Methylmalonyl-CoA mutase, encoded by WP_024768659.1.
- (R)-Methylmalonyl-CoA <-> (S)-Methylmalonyl-CoA in the cytosol. Methylmalonyl-CoA epimerase (EC 5.1.99.1), encoded by WP_035090115.1.
- Succinyl-CoA -> (R)-Methylmalonyl-CoA in the cytosol. Methylmalonyl-CoA mutase (EC 5.4.99.2), encoded by WP_024768659.1.
- H2O + 2-Oxopent-4-enoate -> 4-Hydroxy-2-oxopentanoate in the cytosol. 2-oxopent-4-enoate hydratase (EC 4.2.1.80), encoded by WP_024772170.1.
- ATP + D-Tagatose 6-phosphate -> ADP + H+ + D-Tagatose 1,6-biphosphate in the cytosol. Phosphofructokinase (EC 2.7.1.56), encoded by WP_024770400.1 or WP_024771055.1.
- 2-Phosphoglycolate + H2O -> Glycolate + Phosphate in the cytosol. Phosphoglycolate phosphatase (EC 3.1.3.18), encoded by WP_024769483.1 or WP_024771805.1.
- D-Mannose 1-phosphate <-> D-Mannose 6-phosphate in the cytosol. Phosphomannomutase (EC 5.4.2.8), encoded by WP_024771036.1 or WP_024772669.1.
- H2O + D-Mannose 6-phosphate -> D-Mannose + Phosphate in the cytosol. Mannose 6-phosphate phosphatase, encoded by WP_024768375.1.
- ATP + D-Mannose -> ADP + H+ + D-Mannose 6-phosphate in the cytosol. Hexokinase (D-mannose:ATP) (EC 2.7.1.7), no gene assigned.
- 2-Deoxy-D-ribose 1-phosphate <-> 2-Deoxy-D-ribose 5-phosphate in the cytosol. Phosphopentomutase 2 (deoxyribose) (EC 5.4.2.7), no gene assigned.
- 2-Deoxy-D-ribose 5-phosphate -> Acetaldehyde + Glyceraldehyde 3-phosphate in the cytosol. Deoxyribose-phosphate aldolase (EC 4.1.2.4), encoded by WP_024768170.1.
- Acetaldehyde + H2O + Nicotinamide adenine dinucleotide -> Acetate + 2 H+ + Nicotinamide adenine dinucleotide - reduced in the cytosol. Aldehyde dehydrogenase (acetaldehyde, NAD) (EC 1.2.1.5), encoded by WP_024768974.1 or WP_024769745.1 or WP_024770106.1 or WP_024771114.1 or WP_024772176.1 or WP_024772511.1.
- Acetaldehyde + H2O + Nicotinamide adenine dinucleotide phosphate -> Acetate + 2 H+ + Nicotinamide adenine dinucleotide phosphate - reduced in the cytosol. Aldehyde dehydrogenase (acetaldehyde, NADP) (EC 1.2.1.5), encoded by WP_024770106.1.
- H2O + Sucrose -> D-Fructose + D-Glucose in the cytosol. Sucrose hydrolyzing enzyme (EC 3.2.1.48), encoded by WP_024772385.1.
- H2O + Alpha,alpha'-Trehalose 6-phosphate -> D-Glucose 6-phosphate + D-Glucose in the cytosol. Trehalose-6-phosphate hydrolase (EC 3.2.1.93), encoded by WP_024770402.1 or WP_024770403.1.
- H2O + Trehalose -> 2 D-Glucose in the cytosol. Alpha,alpha-trehalase (EC 3.2.1.28), encoded by WP_024771616.1.
- H2O + Alpha-D-Ribose 5-phosphate -> Phosphate + D-Ribose in the cytosol. Ribose 5-phosphate phosphatase, encoded by WP_024768375.1.
- ATP + D-Ribose -> ADP + H+ + Alpha-D-Ribose 5-phosphate in the cytosol. Ribokinase (EC 2.7.1.15), no gene assigned.